Carnitine biosynthesis in Glaucidium brasilianum

Class: Amine and polyamine biosynthesis. Proteins placed by automatic annotation (unreviewed entries).

Member: trimethyllysine dioxygenase (EC 1.14.11.8). Genes: Tmlhe (GLABRA_R12576, A0A7L0RZ92)
  N(6),N(6),N(6)-trimethyl-L-lysine + 2-oxoglutarate + O2 = (3S)-3-hydroxy-N(6),N(6),N(6)-trimethyl-L-lysine + succinate + CO2 [RHEA:14181]
